Dimethylallyl diphosphate biosynthesis in Sphingobacterium zhuxiongii

Class: Isoprenoid biosynthesis. Proteins placed by automatic annotation (unreviewed entries).

Other members. Genes: GFH32_11250 (A0A5Q0QHG6)
